D-alanine biosynthesis in Methylobacterium radiotolerans JCM 2831

Class: Amino-acid biosynthesis. Proteins placed by automatic annotation (unreviewed entries).

Sub-pathway: D-alanine from L-alanine
Step 1 of 1: alanine racemase (EC 5.1.1.1). Genes: Mrad2831_3896 (B1LZ28), Mrad2831_4822 (B1M861)
  L-alanine = D-alanine [RHEA:20249]
